RNA processing > ribonuclease activities > RNA-dependent RNase P complex > component POP1
Populus trichocarpa, MapMan bin assignment (PLAZA 5.0)

Identifier: 16.6.3.1
Parent bin: RNA processing > ribonuclease activities > RNA-dependent RNase P complex

Genes assigned to this bin (1):
- LOC7460471 (ribonucleases P/MRP protein subunit POP1)
